Organism: Telluria aromaticivorans. Proteins placed by automatic annotation (unreviewed entries).

Sub-pathway: L-glutamate 5-semialdehyde from L-glutamate
Step 1 of 2: glutamate 5-kinase (EC 2.7.2.11). Genes: proB (HGB41_20075, A0A7Y2P269)
  L-glutamate + ATP = L-glutamyl 5-phosphate + ADP [RHEA:14877]
Step 2 of 2: glutamate-5-semialdehyde dehydrogenase (EC 1.2.1.41). Genes: proA (HGB41_19185, A0A7Y2K2T0)
  L-glutamate 5-semialdehyde + phosphate + NADP(+) = L-glutamyl 5-phosphate + NADPH + H(+) [RHEA:19541]

Sub-pathway: L-proline from L-glutamate 5-semialdehyde
Step 1 of 1: pyrroline-5-carboxylate reductase (EC 1.5.1.2). Genes: proC (HGB41_21835, A0A7Y2P1U7)
  L-proline + NAD(+) = (S)-1-pyrroline-5-carboxylate + NADH + 2 H(+) [RHEA:14105]
  L-proline + NADP(+) = (S)-1-pyrroline-5-carboxylate + NADPH + 2 H(+) [RHEA:14109]

Pathway: L-proline biosynthesis (amino-acid biosynthesis) in Telluria aromaticivorans.
